IMP biosynthesis via de novo pathway in Thermococcus pacificus

Class: Purine metabolism. Proteins placed by automatic annotation (unreviewed entries).

Sub-pathway: N(1)-(5-phospho-D-ribosyl)glycinamide from 5-phospho-alpha-D-ribose 1-diphosphate
Step 1 of 2: amidophosphoribosyltransferase (EC 2.4.2.14). Genes: purF (A3L08_03230, A0A218P6K3)
  5-phospho-beta-D-ribosylamine + L-glutamate + diphosphate = 5-phospho-alpha-D-ribose 1-diphosphate + L-glutamine + H2O [RHEA:14905]
Step 2 of 2: phosphoribosylamine--glycine ligase (EC 6.3.4.13). Genes: purD (A3L08_03255, A0A218P6L7)
  5-phospho-beta-D-ribosylamine + glycine + ATP = N(1)-(5-phospho-beta-D-ribosyl)glycinamide + ADP + phosphate + H(+) [RHEA:17453]

Sub-pathway: N(2)-formyl-N(1)-(5-phospho-D-ribosyl)glycinamide from N(1)-(5-phospho-D-ribosyl)glycinamide (formate route)
Step 1 of 1: phosphoribosylglycinamide formyltransferase 2 (EC 6.3.1.21). Genes: purT (A3L08_03245, A0A218P6J5)
  N(1)-(5-phospho-beta-D-ribosyl)glycinamide + formate + ATP = N(2)-formyl-N(1)-(5-phospho-beta-D-ribosyl)glycinamide + ADP + phosphate + H(+) [RHEA:24829]

Sub-pathway: 5-amino-1-(5-phospho-D-ribosyl)imidazole from N(2)-formyl-N(1)-(5-phospho-D-ribosyl)glycinamide
Step 1 of 2: phosphoribosylformylglycinamidine synthase (EC 6.3.5.3). Genes: purS (A3L08_03265, A0A218P6L4), purL (A3L08_03275, A0A218PA49)
  N(2)-formyl-N(1)-(5-phospho-beta-D-ribosyl)glycinamide + L-glutamine + ATP + H2O = 2-formamido-N(1)-(5-O-phospho-beta-D-ribosyl)acetamidine + L-glutamate + ADP + phosphate + H(+) [RHEA:17129]
Step 1 of 2: phosphoribosylformylglycinamidine synthase (EC 6.3.5.3); glutaminase (EC 3.5.1.2). Genes: purQ (A3L08_03270, A0A218P6N8)
  N(2)-formyl-N(1)-(5-phospho-beta-D-ribosyl)glycinamide + L-glutamine + ATP + H2O = 2-formamido-N(1)-(5-O-phospho-beta-D-ribosyl)acetamidine + L-glutamate + ADP + phosphate + H(+) [RHEA:17129]
  L-glutamine + H2O = L-glutamate + NH4(+) [RHEA:15889]
Step 2 of 2: phosphoribosylformylglycinamidine cyclo-ligase (EC 6.3.3.1). Genes: purM (A3L08_03240, A0A218P6L3)
  2-formamido-N(1)-(5-O-phospho-beta-D-ribosyl)acetamidine + ATP = 5-amino-1-(5-phospho-beta-D-ribosyl)imidazole + ADP + phosphate + H(+) [RHEA:23032]

Sub-pathway: 5-amino-1-(5-phospho-D-ribosyl)imidazole-4-carboxylate from 5-amino-1-(5-phospho-D-ribosyl)imidazole (N5-CAIR route)
Step 2 of 2: 5-(carboxyamino)imidazole ribonucleotide mutase (EC 5.4.99.18). Genes: purE (A3L08_03250, A0A218P6J9)
  5-carboxyamino-1-(5-phospho-D-ribosyl)imidazole + H(+) = 5-amino-1-(5-phospho-D-ribosyl)imidazole-4-carboxylate [RHEA:13193]

Sub-pathway: 5-amino-1-(5-phospho-D-ribosyl)imidazole-4-carboxamide from 5-amino-1-(5-phospho-D-ribosyl)imidazole-4-carboxylate
Step 1 of 2: phosphoribosylaminoimidazolesuccinocarboxamide synthase (EC 6.3.2.6). Genes: purC (A3L08_03235, A0A218P6K5), purC (A3L08_06905, A0A218P8K3)
  5-amino-1-(5-phospho-D-ribosyl)imidazole-4-carboxylate + L-aspartate + ATP = (2S)-2-[5-amino-1-(5-phospho-beta-D-ribosyl)imidazole-4-carboxamido]succinate + ADP + phosphate + 2 H(+) [RHEA:22628]
Step 2 of 2: adenylosuccinate lyase (EC 4.3.2.2). Genes: A3L08_08565 (A0A218P9C5)
  N(6)-(1,2-dicarboxyethyl)-AMP = fumarate + AMP [RHEA:16853]
  (2S)-2-[5-amino-1-(5-phospho-beta-D-ribosyl)imidazole-4-carboxamido]succinate = 5-amino-1-(5-phospho-beta-D-ribosyl)imidazole-4-carboxamide + fumarate [RHEA:23920]

Sub-pathway: 5-formamido-1-(5-phospho-D-ribosyl)imidazole-4-carboxamide from 5-amino-1-(5-phospho-D-ribosyl)imidazole-4-carboxamide (formate route)
Step 1 of 1: formate--phosphoribosylaminoimidazolecarboxamide ligase (EC 6.3.4.23). Genes: purP (A3L08_03280, A0A218P6N5)
  5-amino-1-(5-phospho-beta-D-ribosyl)imidazole-4-carboxamide + formate + ATP = 5-formamido-1-(5-phospho-D-ribosyl)imidazole-4-carboxamide + ADP + phosphate [RHEA:24836]

Sub-pathway: IMP from 5-formamido-1-(5-phospho-D-ribosyl)imidazole-4-carboxamide
Step 1 of 1: IMP cyclohydrolase (EC 3.5.4.10). Genes: purO (A3L08_06915, A0A218P8G1)
  IMP + H2O = 5-formamido-1-(5-phospho-D-ribosyl)imidazole-4-carboxamide [RHEA:18445]
